UDP-α-D-glucuronate biosynthesis (from myo-inositol)

Organism: Zea mays CML69
Source: MaizeGDB_E2P2_CML69 E2P2 pathway table (computationally predicted pathway/genome database)

Identifier: PWY-4841
Synonyms: UDP-D-GlcA biosynthesis; UDP-D-glucuronic acid biosynthesis; inositol oxidation pathway
Pathway class: Cyclitol Degradation; UDP-sugar Biosynthesis
Linked pathways: UDP-α-D-glucuronate -> UDP-α-D-galacturonate biosynthesis I (from UDP-D-glucuronate) -> UDP-α-D-xylose biosynthesis
Evidence in the reference record: experimental
References: PMID 14976233, 15660207, 11554483, 5570433

Summary (from the reference record of this pathway):
General Background In plants, a large amount of the cell-wall biomass is derived from the precursor UDP-glucuronate (UDP-GlcA) through the complex interconversion of nucleotide sugars (for review see [PMID 15134748]). UDP-GlcA is converted to a number of other sugars including UDP-galacturonate, UDP-xylose and UDP-arabinose. UDP-GlcA is synthesized in plants via two independent routes. The more predominant route involves the direct oxidation of UDP-glucose by UDP-glucose dehydrogenase (see UDP-α-D-glucose + H2O + 2 NAD+ => UDP-α-D-glucuronate + 2 NADH + 3 H+). A second pathway (this pathway) however has been described in plants and relies on the oxygenation of myo-inositol. Free myo-inositol is synthesized from glucose-6-phosphate, phytate or acquired from exogenous sources. Key Notes on the Enzymes: Within the inositol oxygenase pathway, myo-inositol is converted into free GlcA by myo-inositol oxygenase (MIOX, EC 1.13.99.1). This enzyme is a key committing step in the pathway as it catalyzes the thermodynamically irreversible oxygenative cleavage of myo-inositol to GlcA. The second step of the pathway involves the conversion of GlcA into GlcA 1-phosphate. This reaction is catalyzed by a glucuronokinase in the presence of ATP and Mg2+. This catalytic activity has been reported in several plants (for example, Zea mays, Nicotiana tabacum, and Glycine max ). It was first characterized in more detail only in Phaseolus aureus and Lilium longifolium [PMID 192151, 13661996], but work on the latter enzyme eventually allowed for the identification of a full-length functional glucuronokinase in Arabidopsis thaliana [PMID 19951951]. The last step of the pathway is catalyzed by enzymes with UDP-glucuronate pyrophosphate activity. One enzyme partially purified from barley seedlings was shown to catalyze the conversion of GlcA 1-phosphate into UDP-GlcA [PMID 5570433]. The study of this enzyme suggested that the production of UDP-GlcA from myo-inositol might be the predominant route in young barley seedlings. A second enzyme isolated from pea sprouts was also shown to catalyze this reaction. Interestingly, this enzyme was able to convert a wide range of monosaccharides 1-phosphate to their activated UDP-sugar form. This enzyme was postulated to be involved in the formation of UDP-sugars at the end of salvage pathways in higher plants [PMID 15326166].

Reactions in order:
1. dioxygen + myo-inositol => aldehydo-D-glucuronate + H+ + H2O (EC 1.13.99.1; MYO-INOSITOL-OXYGENASE-RXN)
   enzyme: inositol oxygenase, encoded by Zm00020ab389720
2. D-glucopyranuronate + ATP => α-D-glucuronate 1-phosphate + ADP + H+ (EC 2.7.1.43; GLUCURONOKINASE-RXN)
   enzyme: glucuronokinase, encoded by Zm00020ab025780
3. H+ + α-D-glucuronate 1-phosphate + UTP <=> UDP-α-D-glucuronate + diphosphate (EC 2.7.7.44; 2.7.7.44-RXN)
   enzyme: glucuronate-1-phosphate uridylyltransferase, encoded by Zm00020ab229660

Genes (3): Zm00020ab389720, Zm00020ab025780, Zm00020ab229660
